Protein lipoylation via endogenous pathway in Morella rubra

Class: Protein modification. Proteins placed by automatic annotation (unreviewed entries).

Sub-pathway: protein N(6)-(lipoyl)lysine from octanoyl-[acyl-carrier-protein]
Step 2 of 2: lipoyl synthase (EC 2.8.1.8). Genes: LIP1P (CJ030_MR7G013481, A0A6A1V245), CJ030_MR7G013478 (A0A6A1V297), CJ030_MR6G019432 (A0A6A1VCY9), CJ030_MR2G024667 (A0A6A1WDF1)
  [[Fe-S] cluster scaffold protein carrying a second [4Fe-4S](2+) cluster] + N(6)-octanoyl-L-lysyl-[protein] + 2 oxidized [2Fe-2S]-[ferredoxin] + 2 S-adenosyl-L-methionine + 4 H(+) = [[Fe-S] cluster scaffold protein] + N(6)-[(R)-dihydrolipoyl]-L-lysyl-[protein] + 4 Fe(3+) + 2 hydrogen sulfide + 2 5'-deoxyadenosine + 2 L-methionine + 2 reduced [2Fe-2S]-[ferredoxin] [RHEA:16585]

Not placed at a step:
Other members. Genes: CJ030_MR3G015768 (A0A6A1W5V6), CJ030_MR3G024348 (A0A6A1W877)
